D-ribose degradation in Paludibaculum fermentans

Class: Carbohydrate metabolism. Proteins placed by automatic annotation (unreviewed entries).

Sub-pathway: D-ribose 5-phosphate from beta-D-ribopyranose
Step 2 of 2: ribokinase (EC 2.7.1.15). Genes: rbsK (IRI77_36945, A0A7S7SP88)
  D-ribose + ATP = D-ribose 5-phosphate + ADP + H(+) [RHEA:13697]
